UDP-alpha-D-glucuronate biosynthesis in Mucilaginibacter limnophilus

Class: Nucleotide-sugar biosynthesis. Proteins placed by automatic annotation (unreviewed entries).

Sub-pathway: UDP-alpha-D-glucuronate from UDP-alpha-D-glucose
Step 1 of 1: UDP-glucose 6-dehydrogenase (EC 1.1.1.22). Genes: EOD41_20030 (A0A437MFV6)
  UDP-alpha-D-glucose + 2 NAD(+) + H2O = UDP-alpha-D-glucuronate + 2 NADH + 3 H(+) [RHEA:23596]
